Organism: Petunia axillaris
Source: MapMan bin assignment (PLAZA 5.0)

Genes assigned to this bin (2):
- Peaxi162Scf00292g00054
- Peaxi162Scf00361g00910

MapMan bin: Protein homeostasis > ubiquitin-proteasome system > 26S proteasome > 19S regulatory particle > ATPase components > regulatory component RPT6
Identifier: 19.2.5.2.1.6
Parent bin: Protein homeostasis > ubiquitin-proteasome system > 26S proteasome > 19S regulatory particle > ATPase components
